Intestinibacillus sp. NTUH-41-i26
=================================

Carbohydrate-active enzymes of this genome, by CAZy family (locus or protein name [GenBank protein]).
Taxonomy ID: 3079303
Lineage: cellular organisms; Bacteria; Bacillati; Bacillota; Clostridia; Eubacteriales; Butyricicoccaceae; Intestinibacillus; unclassified Intestinibacillus
Glycoside Hydrolases (GH) in 13 proteins; GlycosylTransferases (GT) in 11 proteins; Carbohydrate Esterases (CE) in 4 proteins; Carbohydrate-Binding Modules (CBM) in 6 proteins

GH3
  RX717_04330 [WOC76221.1]
GH4
  RX717_07200 [WOC76745.1]
GH13
  RX717_14760 (GlgB) [WOC75219.1]
  RX717_14735 [WOC75214.1]
  RX717_10250 [WOC74388.1]
GH23
  RX717_04195 [WOC76195.1]
GH25
  RX717_02975 [WOC75976.1]
GH32
  RX717_09190 [WOC74202.1]
GH77
  RX717_10550 (MalQ) [WOC74442.1]
GH190
  RX717_01610 [WOC75717.1]
GHnc
  RX717_11245 [WOC74564.1]
GT2
  RX717_00205 [WOC75455.1]
  RX717_11360 [WOC74584.1]
  RX717_10600 [WOC74451.1]
GT4
  RX717_11480 [WOC74607.1]
  RX717_11485 (CsaB) [WOC76921.1]
GT5
  RX717_14745 (GlgA) [WOC75216.1]
GT26
  RX717_08610 [WOC74090.1]
GT28
  RX717_10625 (MurG) [WOC74456.1]
  RX717_10340 [WOC74405.1]
GT35
  RX717_14740 [WOC75215.1]
GT51
  RX717_14425 [WOC75153.1]
CE4
  RX717_04485 [WOC76251.1]
  RX717_14445 (PdaA) [WOC75157.1]
  RX717_10105 [WOC74372.1]
CE9
  RX717_00390 (NagA) [WOC75491.1]
CBM48+GH13
  RX717_13155 (GlgX) [WOC74916.1]
CBM50
  RX717_11805 [WOC74664.1]
CBM50+CBM50+GH18
  RX717_04360 [WOC76227.1]
CBM54
  RX717_10890 [WOC74501.1]
  RX717_00185 [WOC75451.1]
  RX717_10255 [WOC74389.1]